A KEGG organism pathway
Organism: Rickettsia montanensis (Prokaryotes > Bacteria > Alphaproteobacteria > Rickettsia)
Projected from a reference pathway through KEGG orthologs, so not all of it need apply to this organism.

Reaction sequence 1 (genes listed for only part of it):
Step 1: Malonyl-[acyl-carrier protein] => Malonyl-[acp] methyl ester. Reaction R09543. No gene is listed for this step.
Step 2: Malonyl-[acp] methyl ester => 3-Ketoglutaryl-[acp] methyl ester. Malonyl-[acp] methyl ester + Malonyl-[acyl-carrier protein] <=> 3-Ketoglutaryl-[acp] methyl ester + CO2 + Acyl-carrier protein (R10115, EC 2.3.1.179). Catalysed by 3-oxoacyl-[acyl-carrier-protein] synthase II: MCI_03170.
Step 3: 3-Ketoglutaryl-[acp] methyl ester => 3-Hydroxyglutaryl-[acp] methyl ester. 3-Ketoglutaryl-[acp] methyl ester + NADPH + H+ <=> 3-Hydroxyglutaryl-[acp] methyl ester + NADP+ (R10116, EC 1.1.1.100). Catalysed by 3-oxoacyl-[acyl-carrier protein] reductase: fabG (MCI_03160).
Step 4: 3-Hydroxyglutaryl-[acp] methyl ester => Enoylglutaryl-[acp] methyl ester. 3-Hydroxyglutaryl-[acp] methyl ester <=> Enoylglutaryl-[acp] methyl ester + H2O (R10117, EC 4.2.1.59). Catalysed by 3-hydroxyacyl-[acyl-carrier-protein] dehydratase: fabZ (MCI_04190).
Step 5: Enoylglutaryl-[acp] methyl ester => Glutaryl-[acp] methyl ester. Enoylglutaryl-[acp] methyl ester + NADPH + H+ <=> Glutaryl-[acp] methyl ester + NADP+ (R10118, EC 1.3.1.10). Catalysed by enoyl-[acyl-carrier protein] reductase I: MCI_06690.
Step 6: Glutaryl-[acp] methyl ester => 3-Ketopimeloyl-[acp] methyl ester. Glutaryl-[acp] methyl ester + Malonyl-[acyl-carrier protein] <=> 3-Ketopimeloyl-[acp] methyl ester + CO2 + Acyl-carrier protein (R10119, EC 2.3.1.179). Catalysed by 3-oxoacyl-[acyl-carrier-protein] synthase II: MCI_03170.
Step 7: 3-Ketopimeloyl-[acp] methyl ester => 3-Hydroxypimeloyl-[acp] methyl ester. 3-Ketopimeloyl-[acp] methyl ester + NADPH + H+ <=> 3-Hydroxypimeloyl-[acp] methyl ester + NADP+ (R10120, EC 1.1.1.100). Catalysed by 3-oxoacyl-[acyl-carrier protein] reductase: fabG.
Step 8: 3-Hydroxypimeloyl-[acp] methyl ester => Enoylpimeloyl-[acp] methyl ester. 3-Hydroxypimeloyl-[acp] methyl ester <=> Enoylpimeloyl-[acp] methyl ester + H2O (R10121, EC 4.2.1.59). Catalysed by 3-hydroxyacyl-[acyl-carrier-protein] dehydratase: fabZ.
Step 9: Enoylpimeloyl-[acp] methyl ester => Pimeloyl-[acyl-carrier protein] methyl ester. Enoylpimeloyl-[acp] methyl ester + NADPH + H+ <=> Pimeloyl-[acyl-carrier protein] methyl ester + NADP+ (R10122, EC 1.3.1.10). Catalysed by enoyl-[acyl-carrier protein] reductase I: MCI_06690.
Step 10: Pimeloyl-[acyl-carrier protein] methyl ester => Pimeloyl-[acyl-carrier protein]. Reaction R09725. No gene is listed for this step.

Further reactions:
* Biotin => Biotinyl-5'-AMP. ATP + Biotin <=> Diphosphate + Biotinyl-5'-AMP (R01074, EC 6.3.4.15). Catalysed by BirA family transcriptional regulator, biotin operon repressor / biotin---[acetyl-CoA-carboxylase] ligase: MCI_00525.
* Biotinyl-5'-AMP => Holo-[carboxylase]. Biotinyl-5'-AMP + Apo-[carboxylase] <=> AMP + Holo-[carboxylase] (R05145, EC 6.3.4.15). Catalysed by BirA family transcriptional regulator, biotin operon repressor / biotin---[acetyl-CoA-carboxylase] ligase: MCI_00525.

Name of this pathway: Biotin metabolism - Rickettsia montanensis
KEGG pathway rmo00780
Class: Metabolism > Metabolism of cofactors and vitamins

Biotin (vitamin H or vitamin B7) is the essential cofactor of biotin-dependent carboxylases, such as pyruvate carboxylase and acetyl-CoA carboxylase. Mammals cannot synthesize biotin, while in bacteria, fungi, and plants it is synthesized from pimelate thioester through different pathways. In E. coli and many organisms, pimelate thioester is derived from malonyl-ACP. The pathway starts with the methylation to malonyl-ACP methyl ester, followed by the fatty acid chain elongation cycle to form pimeloyl-ACP methyl ester, which is then demethylated to form pimeloyl-ACP. Pimeloyl-ACP is converted to biotin through the final four steps in the biotin bicyclic ring assembly, which are conserved among biotin-producing organisms. In B. subtilis, biotin is derived from pimeloyl-ACP formed by oxidative cleavage of long-chain acyl-ACPs. Some bacteria synthesize biotin from pimeloyl-CoA derived from pimelate. Biotin is covalently attached to biotin-dependent carboxylase by biotin protein ligase, also known as holocarboxylase synthase in mammals, to form an active holocarboxylase. After degradation of the biotinylated carboxylase into biocytin, it is further degraded by biotinidase to release free biotin, which is recycled in holocarboxylase synthesis. Biotin is catabolized by beta-oxidation of the valeric acid side chain or oxidation of sulfur in the heterocyclic ring.
